Myo-inositol biosynthesis in Pelecanus crispus

Class: Polyol metabolism. Proteins placed by automatic annotation (unreviewed entries).

Sub-pathway: myo-inositol from D-glucose 6-phosphate
Step 2 of 2: inositol-phosphate phosphatase (EC 3.1.3.25). Genes: N334_02231 (A0A091TSZ9)
  a myo-inositol phosphate + H2O = myo-inositol + phosphate [RHEA:24056]
Step 2 of 2: inositol-phosphate phosphatase (EC 3.1.3.25); D-galactose 1-phosphate phosphatase (EC 3.1.3.94). Genes: N334_02210 (A0A091SWB6)
  a myo-inositol phosphate + H2O = myo-inositol + phosphate [RHEA:24056]
  adenosine 2'-phosphate + H2O = adenosine + phosphate [RHEA:37343]
  1D-myo-inositol 2-phosphate + H2O = myo-inositol + phosphate [RHEA:44152]
  1D-myo-inositol 1-phosphate + H2O = myo-inositol + phosphate [RHEA:27670]
  glycerol 2-phosphate + H2O = glycerol + phosphate [RHEA:13105]
  alpha-D-glucose 1-phosphate + H2O = D-glucose + phosphate [RHEA:19933]
  1D-myo-inositol 4-phosphate + H2O = myo-inositol + phosphate [RHEA:30735]
  1D-myo-inositol 5-phosphate + H2O = myo-inositol + phosphate [RHEA:44156]
  alpha-D-galactose 1-phosphate + H2O = D-galactose + phosphate [RHEA:29315]
  1D-myo-inositol 3-phosphate + H2O = myo-inositol + phosphate [RHEA:30739]
  1D-myo-inositol 6-phosphate + H2O = myo-inositol + phosphate [RHEA:44160]
  beta-D-fructose 1-phosphate + H2O = D-fructose + phosphate [RHEA:35603]
  scyllo-inositol 1-phosphate + H2O = scyllo-inositol + phosphate [RHEA:82131]
  D-glucose 6-phosphate + H2O = D-glucose + phosphate [RHEA:16689]
